Organism: Cellulomonas flavigena DSM 20109. Proteins placed by automatic annotation (unreviewed entries).

Sub-pathway: sn-glycerol 3-phosphate from glycerol
Step 1 of 1: glycerol kinase (EC 2.7.1.30). Genes: glpK (Cfla_0558, D5UIH1)
  glycerol + ATP = sn-glycerol 3-phosphate + ADP + H(+) [RHEA:21644]

Pathway: glycerol degradation via glycerol kinase pathway (polyol metabolism) in Cellulomonas flavigena DSM 20109.
